Flp/Tad pili in Sphingobium indicum UT26S

Genome GCF_000091125.1 (Alphaproteobacteria); 10 of 12 orthologous groups present.

- CpaA, Flp/Tad pilus assembly peptidase CpaA/TadV (COG4960): SJA_RS10610 (WP_013040500.1, 176 aa), SJA_RS11605 (WP_007684264.1, 150 aa)
- CpaB, Flp/Tad pilus assembly protein CpaB/RcpC (COG3745): SJA_RS10670 (WP_253720650.1, 324 aa), SJA_RS11610 (WP_013040657.1, 338 aa), SJA_RS16825 (WP_013053631.1, 302 aa)
- CpaC, Flp/Tad pilus assembly secretin CpaC/RcpA (COG4964): SJA_RS10665 (WP_013040510.1, 543 aa), SJA_RS11615 (WP_013040658.1, 499 aa), SJA_RS16820 (WP_253720740.1, 380 aa)
- CpaE, Flp/Tad pilus assembly ATPase CpaE/TadZ, contains N-terminal REC/TadZ_N domain (COG4963): SJA_RS10640 (WP_013040505.1, 411 aa), SJA_RS11625 (WP_007684258.1, 428 aa), SJA_RS16815 (WP_013053629.1, 383 aa)
- CpaF, Flp/Tad pilus assembly ATPase CpaF/TadA (COG4962): SJA_RS09475 (WP_081440650.1, 330 aa), SJA_RS10635 (WP_007685441.1, 451 aa), SJA_RS12770 (WP_013040865.1, 508 aa), SJA_RS14100 (WP_049775175.1, 318 aa), SJA_RS16810 (WP_013053628.1, 442 aa), SJA_RS20325 (WP_013041715.1, 327 aa)
- Flp, Flp/Tad pilus pilin protein Flp (COG3847): SJA_RS11365 (WP_013040618.1, 61 aa), SJA_RS11370 (WP_013040619.1, 53 aa), SJA_RS21300 (WP_013040512.1, 65 aa)
- TadB, Flp/Tad pilus assembly platform protein TadB (COG4965): SJA_RS10630 (WP_013040504.1, 333 aa), SJA_RS11630 (WP_007684256.1, 332 aa), SJA_RS16805 (WP_013053627.1, 297 aa)
- TadC, Flp/Tad pilus assembly platform protein TadC (COG2064): SJA_RS10625 (WP_013040503.1, 322 aa), SJA_RS11635 (WP_007684254.1, 330 aa), SJA_RS16800 (WP_013053626.1, 287 aa)
- TadD, Flp/Tad pilus assembly pilotin TadD, contains TPR repeats (COG5010): SJA_RS06360 (WP_013039739.1, 436 aa), SJA_RS08225 (WP_081440691.1, 540 aa), SJA_RS10615 (WP_013040501.1, 270 aa), SJA_RS13230 (WP_041386039.1, 592 aa), SJA_RS16795 (WP_013053625.1, 204 aa), SJA_RS19330 (WP_049775255.1, 1123 aa)
- TadE, Flp/Tad pilus assembly protein TadE/TadG (TadG includes C-terminal von Willebrand factor A (vWFA) domain) (COG4961): SJA_RS05395 (WP_007684687.1, 157 aa), SJA_RS05400 (WP_013039591.1, 126 aa), SJA_RS06840 (WP_013039829.1, 239 aa), SJA_RS06845 (WP_013039830.1, 201 aa), SJA_RS21290 (WP_013040507.1, 183 aa)
Not found in this genome: RcpB (COG6008), TadF (COG6007)
